IMP biosynthesis via salvage pathway in Photorhabdus laumondii subsp. laumondii TTO1

Class: Purine metabolism. Proteins placed by automatic annotation (unreviewed entries).

Sub-pathway: IMP from hypoxanthine
Step 1 of 1: hypoxanthine phosphoribosyltransferase (EC 2.4.2.8). Genes: plu0864 (Q7N877), plu0860 (Q7N881)
  IMP + diphosphate = hypoxanthine + 5-phospho-alpha-D-ribose 1-diphosphate [RHEA:17973]
  GMP + diphosphate = guanine + 5-phospho-alpha-D-ribose 1-diphosphate [RHEA:25424]

Sub-pathway: IMP from inosine
Step 1 of 1: inosine kinase (EC 2.7.1.73). Genes: gsk (plu3833, Q7N0P8)
  guanosine + ATP = GMP + ADP + H(+) [RHEA:27710]
  inosine + ATP = IMP + ADP + H(+) [RHEA:21140]
